DNA replication in Algoriphagus formosus

Class: Genetic information processing. Proteins placed by automatic annotation (unreviewed entries).

Member: ribonucleoside-diphosphate reductase (EC 1.17.4.1). Genes: E1898_02030 (A0A4R5VC85)
  a 2'-deoxyribonucleoside 5'-diphosphate + [thioredoxin]-disulfide + H2O = a ribonucleoside 5'-diphosphate + [thioredoxin]-dithiol [RHEA:23252]
Other members. Genes: E1898_02025 (A0A4V3ASC0)
